Pathway: Lysine degradation - Ostrinia nubilalis (European corn borer)
KEGG pathway onu00310
Organism: Ostrinia nubilalis (European corn borer) (Eukaryotes > Animals > Insects > Lepidoptera)
The steps and any description are KEGG's general ones. This genome's genes are matched to them by orthology.
Class: Metabolism > Amino acid metabolism

Lysine degradation, lysine => saccharopine => acetoacetyl-CoA (module M00032, complete in this genome)
1) L-Lysine => N6-(L-1,3-Dicarboxypropyl)-L-lysine. N6-(L-1,3-Dicarboxypropyl)-L-lysine + NADP+ + H2O <=> L-Lysine + 2-Oxoglutarate + NADPH + H+ (R00716, EC 1.5.1.8). Catalysed by alpha-aminoadipic semialdehyde synthase: LKRSDH (135072485).
2) N6-(L-1,3-Dicarboxypropyl)-L-lysine <=> L-2-Aminoadipate 6-semialdehyde. N6-(L-1,3-Dicarboxypropyl)-L-lysine + NAD+ + H2O <=> L-Glutamate + L-2-Aminoadipate 6-semialdehyde + NADH + H+ (R02313, EC 1.5.1.9). Catalysed by alpha-aminoadipic semialdehyde synthase: LKRSDH.
3) L-2-Aminoadipate 6-semialdehyde => L-2-Aminoadipate. L-2-Aminoadipate 6-semialdehyde + NAD+ + H2O <=> L-2-Aminoadipate + NADH + H+ (R03102, EC 1.2.1.31). Catalysed by aldehyde dehydrogenase family 7 member A1: Aldh7A1 (135071980). Alternatively: L-2-Aminoadipate 6-semialdehyde + NADP+ + H2O <=> L-2-Aminoadipate + NADPH + H+ (R03103, EC 1.2.1.31). Catalysed by aldehyde dehydrogenase family 7 member A1: Aldh7A1.
4) L-2-Aminoadipate <=> 2-Oxoadipate. L-2-Aminoadipate + 2-Oxoglutarate <=> 2-Oxoadipate + L-Glutamate (R01939, EC 2.6.1.39). Catalysed by kynurenine/2-aminoadipate aminotransferase: 135083467.
5) 2-Oxoadipate + Enzyme N6-(lipoyl)lysine => [Dihydrolipoyllysine-residue succinyltransferase] S-glutaryldihydrolipoyllysine. 2-Oxoadipate + Enzyme N6-(lipoyl)lysine <=> [Dihydrolipoyllysine-residue succinyltransferase] S-glutaryldihydrolipoyllysine + CO2 (R01940, EC 1.2.4.-). Catalysed by 2-oxoadipate dehydrogenase E1 component: 135076798. Alternatively: 2-Oxoadipate + Thiamin diphosphate <=> 4-Carboxy-1-hydroxybutyryl-ThPP + CO2 (R13166, EC 1.2.4.-). Catalysed by 2-oxoadipate dehydrogenase E1 component: 135076798. Then: 4-Carboxy-1-hydroxybutyryl-ThPP + Enzyme N6-(lipoyl)lysine <=> [Dihydrolipoyllysine-residue succinyltransferase] S-glutaryldihydrolipoyllysine + Thiamin diphosphate (R13167, EC 1.2.4.-). Catalysed by 2-oxoadipate dehydrogenase E1 component: 135076798.
6) [Dihydrolipoyllysine-residue succinyltransferase] S-glutaryldihydrolipoyllysine => Glutaryl-CoA. Glutaryl-CoA + Enzyme N6-(dihydrolipoyl)lysine <=> CoA + [Dihydrolipoyllysine-residue succinyltransferase] S-glutaryldihydrolipoyllysine (R02571, EC 2.3.1.61). Catalysed by 2-oxoglutarate dehydrogenase E2 component (dihydrolipoamide succinyltransferase): 135080896, 135086106.
Alternative to steps 5-6: 2-Oxoadipate => Glutaryl-CoA. 2-Oxoadipate + CoA + NAD+ <=> Glutaryl-CoA + CO2 + NADH + H+ (R01933, EC 1.2.1.-). Catalysed by dihydrolipoyl dehydrogenase: DLDH (135071087); 2-oxoglutarate dehydrogenase E2 component (dihydrolipoamide succinyltransferase): 135080896, 135086106; 2-oxoadipate dehydrogenase E1 component: 135076798.
7) New starting compound: Enzyme N6-(dihydrolipoyl)lysine => Enzyme N6-(lipoyl)lysine. Enzyme N6-(dihydrolipoyl)lysine + NAD+ <=> Enzyme N6-(lipoyl)lysine + NADH + H+ (R07618, EC 1.8.1.4). Catalysed by dihydrolipoyl dehydrogenase: DLDH.
8) From the product of step 6: Glutaryl-CoA => Crotonoyl-CoA. Glutaryl-CoA + Electron-transferring flavoprotein <=> Crotonoyl-CoA + Reduced electron-transferring flavoprotein + CO2 (R02488, EC 1.3.8.6). Catalysed by glutaryl-CoA dehydrogenase: 135075786.
9) Crotonoyl-CoA => (S)-3-Hydroxybutanoyl-CoA. (S)-3-Hydroxybutanoyl-CoA <=> Crotonoyl-CoA + H2O (R03026, EC 4.2.1.17). Catalysed by enoyl-CoA hydratase: Echs1 (135074398); enoyl-CoA hydratase / long-chain 3-hydroxyacyl-CoA dehydrogenase: Mtpalpha (135087797).
10) (S)-3-Hydroxybutanoyl-CoA <=> Acetoacetyl-CoA. (S)-3-Hydroxybutanoyl-CoA + NAD+ <=> Acetoacetyl-CoA + NADH + H+ (R01975, EC 1.1.1.35). Catalysed by 3-hydroxyacyl-CoA dehydrogenase: 135078671, 3HCD (135078672).

Further reactions
Acetoacetyl-CoA => Acetyl-CoA. 2 Acetyl-CoA <=> CoA + Acetoacetyl-CoA (R00238, EC 2.3.1.9). Catalysed by acetyl-CoA C-acetyltransferase: Acat1 (135076266).
Protein lysine => Procollagen 5-hydroxy-L-lysine. Protein lysine + 2-Oxoglutarate + Oxygen <=> Procollagen 5-hydroxy-L-lysine + Succinate + CO2 (R03376, EC 1.14.11.4). Catalysed by procollagen-lysine,2-oxoglutarate 5-dioxygenase, invertebrate: Plod (135086758).
Procollagen 5-hydroxy-L-lysine => 5-(D-Galactosyloxy)-L-lysine-procollagen. UDP-alpha-D-galactose + Procollagen 5-hydroxy-L-lysine <=> UDP + 5-(D-Galactosyloxy)-L-lysine-procollagen (R03380, EC 2.4.1.50). Catalysed by collagen beta-1,O-galactosyltransferase: Cap-d3 (135087142).
L-Hydroxylysine => 5-Phosphooxy-L-lysine. GTP + L-Hydroxylysine <=> GDP + 5-Phosphooxy-L-lysine (R03378, EC 2.7.1.81). Catalysed by hydroxylysine kinase: 135083432.
Protein lysine => Protein N6-methyl-L-lysine. Protein lysine + S-Adenosyl-L-methionine <=> Protein N6-methyl-L-lysine + S-Adenosyl-L-homocysteine (R03875, EC 2.1.1.354, 2.1.1.355, 2.1.1.356, 2.1.1.357, 2.1.1.359, 2.1.1.360, 2.1.1.361, 2.1.1.367). Catalysed by [histone H3]-lysine9 N-methyltransferase (ecotropic virus integration site 1 protein): 135078898; [histone H3]-lysine4 N-trimethyltransferase ASH1L: ash1 (135079537); [histone H3]-lysine4 N-trimethyltransferase MLL1: trx (135081505); [histone H3]-lysine4 N-trimethyltransferase MLL3: 135074137; [histone H3]-lysine4 N-trimethyltransferase MLL5: upSET (135071322); [histone H3]-lysine9 N-trimethyltransferase SUV39H: Eif2g (135076217); [histone H3]-lysine9 N-trimethyltransferase EHMT: G9a (135078036); [histone H3]-lysine4 N-trimethyltransferase SETD1: Set1 (135082461); [histone H3]-lysine36 N-trimethyltransferase: Set2 (135088129); [histone H3]-lysine4/36 N-trimethyltransferase SMYD: Smyd3 (135079765); [histone H3]-lysine79 N-trimethyltransferase: gpp (135071060); [histone H4]-lysine20 N-methyltransferase SETD8: Set8 (135082287); [histone H3]-lysine27 N-trimethyltransferase EZH2: E(z) (135077373); [histone H3]-lysine36 N-dimethyltransferase NSD1: NSD (135083730).
Protein N6-methyl-L-lysine => Protein N6,N6-dimethyl-L-lysine. S-Adenosyl-L-methionine + Protein N6-methyl-L-lysine <=> S-Adenosyl-L-homocysteine + Protein N6,N6-dimethyl-L-lysine (R04866, EC 2.1.1.354, 2.1.1.355, 2.1.1.356, 2.1.1.357, 2.1.1.359, 2.1.1.360, 2.1.1.362). Catalysed by [histone H3]-lysine4 N-trimethyltransferase ASH1L: ash1; [histone H3]-lysine4 N-trimethyltransferase MLL1: trx; [histone H3]-lysine4 N-trimethyltransferase MLL3: 135074137; [histone H3]-lysine4 N-trimethyltransferase MLL5: upSET; [histone H3]-lysine9 N-trimethyltransferase SUV39H: Eif2g; [histone H3]-lysine9 N-trimethyltransferase EHMT: G9a; [histone H3]-lysine4 N-trimethyltransferase SETD1: Set1; [histone H3]-lysine36 N-trimethyltransferase: Set2; [histone H3]-lysine4/36 N-trimethyltransferase SMYD: Smyd3; [histone H3]-lysine79 N-trimethyltransferase: gpp; [histone H4]-N-methyl-L-lysine20 N-methyltransferase: Hmt4-20 (135073300); [histone H3]-lysine27 N-trimethyltransferase EZH2: E(z); [histone H3]-lysine36 N-dimethyltransferase NSD1: NSD.
Protein N6,N6-dimethyl-L-lysine => Protein N6,N6,N6-trimethyl-L-lysine. S-Adenosyl-L-methionine + Protein N6,N6-dimethyl-L-lysine <=> S-Adenosyl-L-homocysteine + Protein N6,N6,N6-trimethyl-L-lysine (R04867, EC 2.1.1.354, 2.1.1.355, 2.1.1.356, 2.1.1.359, 2.1.1.360, 2.1.1.366). Catalysed by [histone H3]-lysine4 N-trimethyltransferase ASH1L: ash1; [histone H3]-lysine4 N-trimethyltransferase MLL1: trx; [histone H3]-lysine4 N-trimethyltransferase MLL3: 135074137; [histone H3]-lysine4 N-trimethyltransferase MLL5: upSET; [histone H3]-lysine9 N-trimethyltransferase SUV39H: Eif2g; [histone H3]-lysine9 N-trimethyltransferase EHMT: G9a; [histone H3]-N6,N6-dimethyl-lysine9 N-methyltransferase: egg (135085637); [histone H3]-lysine4 N-trimethyltransferase SETD1: Set1; [histone H3]-lysine36 N-trimethyltransferase: Set2; [histone H3]-lysine4/36 N-trimethyltransferase SMYD: Smyd3; [histone H3]-lysine79 N-trimethyltransferase: gpp; [histone H3]-lysine27 N-trimethyltransferase EZH2: E(z); [histone H3]-lysine36 N-dimethyltransferase NSD1: NSD.
N6,N6,N6-Trimethyl-L-lysine => (3S)-3-Hydroxy-N6,N6,N6-trimethyl-L-lysine. N6,N6,N6-Trimethyl-L-lysine + 2-Oxoglutarate + Oxygen <=> (3S)-3-Hydroxy-N6,N6,N6-trimethyl-L-lysine + Succinate + CO2 (R03451, EC 1.14.11.8). Catalysed by trimethyllysine dioxygenase: Tmlh (135073646).
4-Trimethylammoniobutanal => 4-Trimethylammoniobutanoate. 4-Trimethylammoniobutanal + NAD+ + H2O <=> 4-Trimethylammoniobutanoate + NADH + H+ (R03283, EC 1.2.1.3). Catalysed by aldehyde dehydrogenase (NAD+): 135072649, 135072650, 135073814, 135073842, Aldh (135079265), Aldh-III (135080029); aldehyde dehydrogenase family 7 member A1: Aldh7A1.
4-Trimethylammoniobutanoate => Carnitine. 4-Trimethylammoniobutanoate + 2-Oxoglutarate + Oxygen <=> Carnitine + Succinate + CO2 (R02397, EC 1.14.11.1). Catalysed by gamma-butyrobetaine dioxygenase: 135076613.

Modules complete in this genome
Lysine degradation, lysine => saccharopine => acetoacetyl-CoA (M00032)
